Teichoic acid biosynthesis - Peptacetobacter hiranonis
KEGG pathway phx00552
Organism: Peptacetobacter hiranonis (Prokaryotes > Bacteria > Clostridia > Peptacetobacter)
Derived from the reference map by orthology, which does not show that the pathway is active here.
Class: Metabolism > Glycan biosynthesis and metabolism

Teichoic acids (TAs) are a class of cell surface glycopolymers found in the cell wall of Gram-positive bacteria. They are anionic polymers consisting of glycerol phosphate (GroP) or ribitol phosphate (RboP) repeat units linked by phosphodiester bonds. There are two types of teichoic acids: wall teichoic acid (WTA), which is attached to peptidoglycan by a disaccharide linkage unit, and lipoteichoic acid (LTA), which is attached to the plasma membrane by the Glc-DAG anchor. The repat units of both WTA and LTA may further be modified by glycosyl residues and/or D-alanine esters, generating structural variations.

## Reactions
* di-trans,poly-cis-Undecaprenyl diphosphate => di-trans,poly-cis-Undecaprenyl phosphate. di-trans,poly-cis-Undecaprenyl diphosphate + H2O <=> di-trans,poly-cis-Undecaprenyl phosphate + Orthophosphate (R05627, EC 3.6.1.27). Catalysed by undecaprenyl-diphosphatase: uppP (KGNDJEFE_01470).
* UDP-N-acetyl-D-glucosamine + di-trans,poly-cis-Undecaprenyl phosphate => N-Acetyl-alpha-D-glucosaminyl-diphospho-ditrans,octacis-undecaprenol. UDP-N-acetyl-D-glucosamine + di-trans,poly-cis-Undecaprenyl phosphate <=> N-Acetyl-alpha-D-glucosaminyl-diphospho-ditrans,octacis-undecaprenol + UMP (R12859, EC 2.7.8.33). Catalysed by UDP-GlcNAc:undecaprenyl-phosphate/decaprenyl-phosphate GlcNAc-1-phosphate transferase: mraY_2 (KGNDJEFE_00937).
* CDP-glycerol + 4-O-[(2R)-1-Glycerophospho]-N-acetyl-beta-D-mannosaminyl-(1->4)-N-acetyl-alpha-D-glucosaminyl-diphospho-ditrans,octacis-undecaprenol => (GlcNAc)1 (Gro)2 (ManNAc)1 (P)2 (PP-Und)1. CDP-glycerol + 4-O-[(2R)-1-Glycerophospho]-N-acetyl-beta-D-mannosaminyl-(1->4)-N-acetyl-alpha-D-glucosaminyl-diphospho-ditrans,octacis-undecaprenol <=> CMP + G13172 (R12868, EC 2.7.8.45). Catalysed by teichoic acid glycerol-phosphate transferase: tarF (KGNDJEFE_00744).
* UDP-D-glucose + 1,2-Diacyl-sn-glycerol => beta-Glc-DAG. UDP-D-glucose + 1,2-Diacyl-sn-glycerol <=> UDP + beta-Glc-DAG (R12898, EC 2.4.1.315). Catalysed by processive 1,2-diacylglycerol beta-glucosyltransferase: ugtP_1 (KGNDJEFE_00145), ugtP_2 (KGNDJEFE_01463).
* UDP-D-glucose + beta-Glc-DAG => Glc2-DAG. UDP-D-glucose + beta-Glc-DAG <=> UDP + Glc2-DAG (R12899, EC 2.4.1.315). Catalysed by processive 1,2-diacylglycerol beta-glucosyltransferase: ugtP_1, ugtP_2.

## Other genes on the map
* msrR (KGNDJEFE_00758): Regulatory protein MsrR [K01005; EC 2.7.8.-]
* ywtF (KGNDJEFE_00762): Putative transcriptional regulator YwtF [K01005; EC 2.7.8.-]
